# Ribosome biogenesis in eukaryotes - Zygotorulaspora mrakii
KEGG pathway zmk03008
Organism: Zygotorulaspora mrakii (Eukaryotes > Fungi > Ascomycetes > Saccharomycetes)
Derived from the reference map by orthology, which does not show that the pathway is active here.
Only part of this genome's gene assignments is listed here.
Class: Genetic Information Processing > Translation

Ribosomes are the cellular factories responsible for making proteins. In eukaryotes, ribosome biogenesis involves the production and correct assembly of four rRNAs and about 80 ribosomal proteins. It requires hundreds of factors not present in the mature particle. In the absence of these proteins, ribosome biogenesis is stalled and cell growth is terminated even under optimal growth conditions. The primary pre-rRNA transcript is assembled into the 90S pre-ribosome, which contains both 40S and 60S assembly factors. Within this complex, the pre-rRNA is cleaved. pre-60S ribosomes are subjected to several sequential processing steps in the nucleoplasm involving numerous assembly intermediates before it is exported to the cytoplasm and matured into the 60S ribosomal subunit. The pre-40S ribosome is matured to the small ribosomal subunit in the cytoplasm by cleavage.

Genes:
HG535_0D00470: uncharacterized protein [K01164; EC 3.1.26.5]
HG535_RND18b: 18S ribosomal RNA [K01979]
HG535_RND18d: 18S ribosomal RNA [K01979]
HG535_RND18e: 18S ribosomal RNA [K01979]
HG535_RND25c: 25S ribosomal RNA [K01982]
HG535_0F03400: uncharacterized protein [K03097; EC 2.7.11.1]
HG535_0F05610: uncharacterized protein [K03097; EC 2.7.11.1]
HG535_0H02580: uncharacterized protein [K03115]
HG535_0B03470: uncharacterized protein [K03264]
HG535_0E02640: uncharacterized protein [K03537; EC 3.1.26.5]
HG535_0C04690: uncharacterized protein [K03538; EC 3.1.26.5]
HG535_0A04040: uncharacterized protein [K03539; EC 3.1.26.5]
HG535_0F00900: uncharacterized protein [K03685; EC 3.1.26.3]
HG535_0C04150: uncharacterized protein [K07178; EC 2.7.11.1]
HG535_0G01150: uncharacterized protein [K07179; EC 2.7.11.1]
HG535_0F05550: uncharacterized protein [K11883]
HG535_0H03470: uncharacterized protein [K14522; EC 3.1.26.5]
HG535_0A08500: uncharacterized protein [K14524; EC 3.1.26.5]
HG535_0H02920: uncharacterized protein [K14526; EC 3.1.26.5]
HG535_0E03200: uncharacterized protein [K14528; EC 3.1.26.5]
HG535_0B05930: uncharacterized protein [K14544]
HG535_0A05220: uncharacterized protein [K14559]
HG535_0A00810: uncharacterized protein [K14568; EC 2.1.1.260]
HG535_0G04100: uncharacterized protein [K14570; EC 3.1.-.-]
HG535_0B00830: uncharacterized protein [K14758; EC 2.7.11.1]
HG535_0E05130: uncharacterized protein [K18532; EC 2.7.4.3]
